A KEGG organism pathway
Organism: Yersinia enterocolitica FORC_002 (Prokaryotes > Bacteria > Enterobacteria > Yersinia)
Genes are placed on KEGG's reference pathway by orthology. The organism may not use every step.

[Reaction sequence 1]
(1) 5-Phospho-alpha-D-ribose 1-diphosphate + L-Glutamine => 5-Phosphoribosylamine. 5-Phosphoribosylamine + Diphosphate + L-Glutamate <=> L-Glutamine + 5-Phospho-alpha-D-ribose 1-diphosphate + H2O (R01072, EC 2.4.2.14). Catalysed by amidophosphoribosyltransferase: FORC2_1365.
(2) 5-Phosphoribosylamine => 5'-Phosphoribosylglycinamide. ATP + 5-Phosphoribosylamine + Glycine <=> ADP + Orthophosphate + 5'-Phosphoribosylglycinamide (R04144, EC 6.3.4.13). Catalysed by phosphoribosylamine---glycine ligase: FORC2_3803.
(3) 5'-Phosphoribosylglycinamide => 5'-Phosphoribosyl-N-formylglycinamide. 10-Formyltetrahydrofolate + 5'-Phosphoribosylglycinamide <=> Tetrahydrofolate + 5'-Phosphoribosyl-N-formylglycinamide (R04325, EC 2.1.2.2). Catalysed by phosphoribosylglycinamide formyltransferase 1: FORC2_1138. Alternatively: Formate + ATP + 5'-Phosphoribosylglycinamide <=> ADP + Orthophosphate + 5'-Phosphoribosyl-N-formylglycinamide (R06974, EC 6.3.1.21). Catalysed by phosphoribosylglycinamide formyltransferase 2: FORC2_1774.
(4) 5'-Phosphoribosyl-N-formylglycinamide => 2-(Formamido)-N1-(5'-phosphoribosyl)acetamidine. ATP + 5'-Phosphoribosyl-N-formylglycinamide + L-Glutamine + H2O <=> ADP + Orthophosphate + 2-(Formamido)-N1-(5'-phosphoribosyl)acetamidine + L-Glutamate (R04463, EC 6.3.5.3). Catalysed by phosphoribosylformylglycinamidine synthase: FORC2_1047.
(5) 2-(Formamido)-N1-(5'-phosphoribosyl)acetamidine => Aminoimidazole ribotide. ATP + 2-(Formamido)-N1-(5'-phosphoribosyl)acetamidine <=> ADP + Orthophosphate + Aminoimidazole ribotide (R04208, EC 6.3.3.1). Catalysed by phosphoribosylformylglycinamidine cyclo-ligase: FORC2_1139.
(6) Aminoimidazole ribotide => 5-Carboxyamino-1-(5-phospho-D-ribosyl)imidazole. ATP + Aminoimidazole ribotide + HCO3- <=> ADP + Orthophosphate + 5-Carboxyamino-1-(5-phospho-D-ribosyl)imidazole (R07404, EC 6.3.4.18). Catalysed by 5-(carboxyamino)imidazole ribonucleotide synthase: FORC2_3025.
(7) 5-Carboxyamino-1-(5-phospho-D-ribosyl)imidazole <=> 1-(5-Phospho-D-ribosyl)-5-amino-4-imidazolecarboxylate (R07405, EC 5.4.99.18). Catalysed by 5-(carboxyamino)imidazole ribonucleotide mutase: FORC2_3024.
(8) 1-(5-Phospho-D-ribosyl)-5-amino-4-imidazolecarboxylate <=> 1-(5'-Phosphoribosyl)-5-amino-4-(N-succinocarboxamide)-imidazole. ATP + 1-(5-Phospho-D-ribosyl)-5-amino-4-imidazolecarboxylate + L-Aspartate <=> ADP + Orthophosphate + 1-(5'-Phosphoribosyl)-5-amino-4-(N-succinocarboxamide)-imidazole (R04591, EC 6.3.2.6). Catalysed by phosphoribosylaminoimidazole-succinocarboxamide synthase: FORC2_1150.
(9) 1-(5'-Phosphoribosyl)-5-amino-4-(N-succinocarboxamide)-imidazole <=> 1-(5'-Phosphoribosyl)-5-amino-4-imidazolecarboxamide. 1-(5'-Phosphoribosyl)-5-amino-4-(N-succinocarboxamide)-imidazole <=> Fumarate + 1-(5'-Phosphoribosyl)-5-amino-4-imidazolecarboxamide (R04559, EC 4.3.2.2). Catalysed by adenylosuccinate lyase: FORC2_1697.
(10) 1-(5'-Phosphoribosyl)-5-amino-4-imidazolecarboxamide => 1-(5'-Phosphoribosyl)-5-formamido-4-imidazolecarboxamide. 10-Formyltetrahydrofolate + 1-(5'-Phosphoribosyl)-5-amino-4-imidazolecarboxamide <=> Tetrahydrofolate + 1-(5'-Phosphoribosyl)-5-formamido-4-imidazolecarboxamide (R04560, EC 2.1.2.3). Catalysed by phosphoribosylaminoimidazolecarboxamide formyltransferase / IMP cyclohydrolase: FORC2_3802.
(11) 1-(5'-Phosphoribosyl)-5-formamido-4-imidazolecarboxamide <=> IMP. IMP + H2O <=> 1-(5'-Phosphoribosyl)-5-formamido-4-imidazolecarboxamide (R01127, EC 3.5.4.10). Catalysed by phosphoribosylaminoimidazolecarboxamide formyltransferase / IMP cyclohydrolase: FORC2_3802.

[Reaction sequence 2]
(1) IMP => Xanthosine 5'-phosphate. IMP + NAD+ + H2O <=> Xanthosine 5'-phosphate + NADH + H+ (R01130, EC 1.1.1.205). Catalysed by IMP dehydrogenase: FORC2_1096.
(2) Xanthosine 5'-phosphate => GMP. ATP + Xanthosine 5'-phosphate + Ammonia <=> AMP + Diphosphate + GMP (R01230, EC 6.3.5.2). Catalysed by GMP synthase (glutamine-hydrolysing): FORC2_1097. Alternatively: ATP + Xanthosine 5'-phosphate + L-Glutamine + H2O <=> AMP + Diphosphate + GMP + L-Glutamate (R01231, EC 6.3.5.2). Catalysed by GMP synthase (glutamine-hydrolysing): FORC2_1097.
(3) GMP <=> GDP. ATP + GMP <=> ADP + GDP (R00332, EC 2.7.4.8). Catalysed by guanylate kinase: FORC2_4050.
(4) GDP <=> GTP. ATP + GDP <=> ADP + GTP (R00330, EC 2.7.4.6). Catalysed by nucleoside-diphosphate kinase: FORC2_1083.

[Reaction sequence 3]
(1) IMP => N6-(1,2-Dicarboxyethyl)-AMP. GTP + IMP + L-Aspartate <=> GDP + Orthophosphate + N6-(1,2-Dicarboxyethyl)-AMP (R01135, EC 6.3.4.4). Catalysed by adenylosuccinate synthase: FORC2_3703.
(2) N6-(1,2-Dicarboxyethyl)-AMP => AMP. N6-(1,2-Dicarboxyethyl)-AMP <=> Fumarate + AMP (R01083, EC 4.3.2.2). Catalysed by adenylosuccinate lyase: FORC2_1697.
(3) AMP <=> ADP. ATP + AMP <=> 2 ADP (R00127, EC 2.7.4.3). Catalysed by adenylate kinase: FORC2_3051.
(4) ADP <=> ATP. ATP + NDP <=> ADP + Nucleoside triphosphate (R00331, EC 2.7.4.6). Catalysed by nucleoside-diphosphate kinase: FORC2_1083.

[Reaction sequence 4]
(1) ADP => dADP. dADP + Thioredoxin disulfide + H2O <=> Thioredoxin + ADP (R02017, EC 1.17.4.1). Catalysed by ribonucleoside-diphosphate reductase alpha chain: FORC2_0930, FORC2_1431; ribonucleoside-diphosphate reductase beta chain: FORC2_0929, FORC2_1430.
(2) dADP <=> dATP. ATP + dADP <=> ADP + dATP (R01137, EC 2.7.4.6). Catalysed by nucleoside-diphosphate kinase: FORC2_1083.
(3) New starting compound: GDP => dGDP. dGDP + Thioredoxin disulfide + H2O <=> GDP + Thioredoxin (R02019, EC 1.17.4.1). Catalysed by ribonucleoside-diphosphate reductase alpha chain: FORC2_0930, FORC2_1431; ribonucleoside-diphosphate reductase beta chain: FORC2_0929, FORC2_1430.
(4) dGDP <=> dGTP. ATP + dGDP <=> ADP + dGTP (R01857, EC 2.7.4.6). Catalysed by nucleoside-diphosphate kinase: FORC2_1083.
(5) New starting compound: CDP => dCDP. dCDP + Thioredoxin disulfide + H2O <=> Thioredoxin + CDP (R02024, EC 1.17.4.1). Catalysed by ribonucleoside-diphosphate reductase alpha chain: FORC2_0930, FORC2_1431; ribonucleoside-diphosphate reductase beta chain: FORC2_0929, FORC2_1430.
(6) dCDP => dCTP. ATP + dCDP <=> ADP + dCTP (R02326, EC 2.7.4.6). Catalysed by nucleoside-diphosphate kinase: FORC2_1083.
(7) New starting compound: UDP => dUDP. dUDP + Thioredoxin disulfide + H2O <=> Thioredoxin + UDP (R02018, EC 1.17.4.1). Catalysed by ribonucleoside-diphosphate reductase alpha chain: FORC2_0930, FORC2_1431; ribonucleoside-diphosphate reductase beta chain: FORC2_0929, FORC2_1430.
(8) dUDP => dUTP. ATP + dUDP <=> ADP + dUTP (R02331, EC 2.7.4.6). Catalysed by nucleoside-diphosphate kinase: FORC2_1083.

[Reaction sequence 5 (genes listed for only part of it)]
(1) AMP => IMP. Reaction R00181. No gene is listed for this step.
(2) IMP => Inosine. IMP + H2O <=> Inosine + Orthophosphate (R01126, EC 3.1.3.5, 3.1.3.-). Catalysed by 5'-nucleotidase: FORC2_2966; 5'/3'-nucleotidase: FORC2_3327; 5'-nucleotidase / UDP-sugar diphosphatase: FORC2_3037; GMP/IMP 5'-nucleotidase: FORC2_0210.
(3) From the substrate of step 1: AMP => Adenosine. AMP + H2O <=> Adenosine + Orthophosphate (R00183, EC 3.1.3.5). Catalysed by 5'-nucleotidase: FORC2_2966; 5'/3'-nucleotidase: FORC2_3327; 5'-nucleotidase / UDP-sugar diphosphatase: FORC2_3037.
(4) Adenosine => Inosine. Adenosine + H2O <=> Inosine + Ammonia (R01560, EC 3.5.4.4). Catalysed by adenosine deaminase: FORC2_2029; purine-nucleoside/S-methyl-5'-thioadenosine phosphorylase / adenosine deaminase: FORC2_3216.
(5) Inosine <=> Hypoxanthine. Inosine + Orthophosphate <=> Hypoxanthine + alpha-D-Ribose 1-phosphate (R01863, EC 2.4.2.1). Catalysed by purine-nucleoside phosphorylase: FORC2_2683; purine-nucleoside phosphorylase: FORC2_3518; purine-nucleoside/S-methyl-5'-thioadenosine phosphorylase / adenosine deaminase: FORC2_3216; purine/pyrimidine-nucleoside phosphorylase: FORC2_3143.
(6) Hypoxanthine => Xanthine. Reaction R01768 or R01769. No gene is listed for this step.
(7) Xanthine => Urate. Reaction R02103 or R02107. No gene is listed for this step.

[Reaction sequence 6 (genes listed for only part of it)]
(1) GMP => Guanosine. GMP + H2O <=> Guanosine + Orthophosphate (R01227, EC 3.1.3.5, 3.1.3.-). Catalysed by 5'-nucleotidase: FORC2_2966; 5'/3'-nucleotidase: FORC2_3327; 5'-nucleotidase / UDP-sugar diphosphatase: FORC2_3037; GMP/IMP 5'-nucleotidase: FORC2_0210.
(2) Guanosine <=> Guanine. Guanosine + Orthophosphate <=> Guanine + alpha-D-Ribose 1-phosphate (R02147, EC 2.4.2.1). Catalysed by purine-nucleoside phosphorylase: FORC2_2683; purine-nucleoside phosphorylase: FORC2_3518; purine-nucleoside/S-methyl-5'-thioadenosine phosphorylase / adenosine deaminase: FORC2_3216; purine/pyrimidine-nucleoside phosphorylase: FORC2_3143.
(3) Guanine => Xanthine. Reaction R01676. No gene is listed for this step.
(4) Xanthine => Urate. Reaction R02103 or R02107. No gene is listed for this step.

[Further reactions]
- D-Ribose 5-phosphate => 5-Phospho-alpha-D-ribose 1-diphosphate. ATP + D-Ribose 5-phosphate <=> AMP + 5-Phospho-alpha-D-ribose 1-diphosphate (R01049, EC 2.7.6.1). Catalysed by ribose-phosphate pyrophosphokinase: FORC2_1832.
- 1-(5'-Phosphoribosyl)-5-amino-4-imidazolecarboxamide <=> 5-Amino-4-imidazolecarboxyamide. 1-(5'-Phosphoribosyl)-5-amino-4-imidazolecarboxamide + Diphosphate <=> 5-Amino-4-imidazolecarboxyamide + 5-Phospho-alpha-D-ribose 1-diphosphate (R04378, EC 2.4.2.7). Catalysed by adenine phosphoribosyltransferase: FORC2_3056.
- AMP => Adenine. AMP + H2O <=> Adenine + D-Ribose 5-phosphate (R00182, EC 3.2.2.4). Catalysed by AMP nucleosidase: FORC2_2074; pyrimidine/purine-5'-nucleotide nucleosidase: FORC2_0855.
- Hypoxanthine => IMP. IMP + Diphosphate <=> Hypoxanthine + 5-Phospho-alpha-D-ribose 1-diphosphate (R01132, EC 2.4.2.8). Catalysed by hypoxanthine phosphoribosyltransferase: FORC2_3384.
- Adenine <=> Deoxyadenosine. Deoxyadenosine + Orthophosphate <=> Adenine + 2-Deoxy-D-ribose 1-phosphate (R02557, EC 2.4.2.1). Catalysed by purine-nucleoside phosphorylase: FORC2_2683; purine-nucleoside phosphorylase: FORC2_3518.
- dAMP <=> dADP. ATP + dAMP <=> ADP + dADP (R01547, EC 2.7.4.3). Catalysed by adenylate kinase: FORC2_3051.
- dAMP <=> Deoxyadenosine. dAMP + H2O <=> Deoxyadenosine + Orthophosphate (R02088, EC 3.1.3.5, 3.1.3.89). Catalysed by 5'-nucleotidase: FORC2_2966; 5'/3'-nucleotidase: FORC2_3327; 5'-deoxynucleotidase: FORC2_1386; 5'-nucleotidase / UDP-sugar diphosphatase: FORC2_3037.
- Deoxyadenosine => Deoxyinosine. Deoxyadenosine + H2O <=> Deoxyinosine + Ammonia (R02556, EC 3.5.4.4). Catalysed by adenosine deaminase: FORC2_2029.
- Deoxyinosine <=> Hypoxanthine. Deoxyinosine + Orthophosphate <=> Hypoxanthine + 2-Deoxy-D-ribose 1-phosphate (R02748, EC 2.4.2.1). Catalysed by purine-nucleoside phosphorylase: FORC2_2683; purine-nucleoside phosphorylase: FORC2_3518.
- AMP <=> Adenine. AMP + Diphosphate <=> Adenine + 5-Phospho-alpha-D-ribose 1-diphosphate (R00190, EC 2.4.2.7). Catalysed by adenine phosphoribosyltransferase: FORC2_3056.
- Inosine <=> IMP. ATP + Inosine <=> ADP + IMP (R01131, EC 2.7.1.73). Catalysed by inosine kinase: FORC2_3040.
- Adenosine <=> Adenine. Adenosine + Orthophosphate <=> Adenine + alpha-D-Ribose 1-phosphate (R01561, EC 2.4.2.1). Catalysed by purine-nucleoside phosphorylase: FORC2_2683; purine-nucleoside phosphorylase: FORC2_3518; purine-nucleoside/S-methyl-5'-thioadenosine phosphorylase / adenosine deaminase: FORC2_3216; purine/pyrimidine-nucleoside phosphorylase: FORC2_3143.
- Xanthine => Xanthosine 5'-phosphate. Xanthosine 5'-phosphate + Diphosphate <=> Xanthine + 5-Phospho-alpha-D-ribose 1-diphosphate (R02142, EC 2.4.2.22, 2.4.2.8). Catalysed by hypoxanthine phosphoribosyltransferase: FORC2_3384; xanthine phosphoribosyltransferase: FORC2_3161.
- Xanthosine 5'-phosphate => Xanthosine. Xanthosine 5'-phosphate + H2O <=> Xanthosine + Orthophosphate (R02719, EC 3.1.3.5). Catalysed by 5'-nucleotidase: FORC2_2966; 5'/3'-nucleotidase: FORC2_3327; 5'-nucleotidase / UDP-sugar diphosphatase: FORC2_3037.
- Xanthosine <=> Xanthine. Xanthosine + Orthophosphate <=> Xanthine + alpha-D-Ribose 1-phosphate (R02297, EC 2.4.2.1). Catalysed by purine-nucleoside phosphorylase: FORC2_2683; purine-nucleoside phosphorylase: FORC2_3518; purine/pyrimidine-nucleoside phosphorylase: FORC2_3143.
- Allantoate => (S)-Ureidoglycine. Allantoate + H2O <=> (S)-Ureidoglycine + Ammonia + CO2 (R02423, EC 3.5.3.9). Catalysed by allantoate deiminase: FORC2_3191.
- Urea => HCO3- + Ammonia. Urea + 2 H2O <=> HCO3- + 2 Ammonia (R13420, EC 3.5.1.5). Catalysed by urease subunit alpha: FORC2_0956; urease subunit beta: FORC2_0955; urease subunit gamma: FORC2_0954.
- Oxalureate => Oxamate + Carbamoyl phosphate. Carbamoyl phosphate + Oxamate <=> Orthophosphate + Oxalureate (R02937, EC 2.1.3.5). Catalysed by oxamate carbamoyltransferase: FORC2_3200.
- Oxamate => Oxalate + Ammonia. Oxamate + H2O <=> Oxalate + Ammonia (R11617, EC 3.5.1.126). Catalysed by oxamate amidohydrolase: FORC2_3198.
- (S)-Ureidoglycine => Glycine + Oxalureate. (S)-Ureidoglycine + Glyoxylate <=> Glycine + Oxalureate (R10908, EC 2.6.1.112). Catalysed by (S)-ureidoglycine---glyoxylate transaminase: FORC2_3192.
- P1,P4-Bis(5'-adenosyl)tetraphosphate => ADP. P1,P4-Bis(5'-adenosyl)tetraphosphate + H2O <=> 2 ADP (R00125, EC 3.6.1.41). Catalysed by bis(5'-nucleosyl)-tetraphosphatase (symmetrical): FORC2_3469.
- ATP => AMP. ATP + H2O <=> AMP + Diphosphate (R00087, EC 3.6.1.9). Catalysed by nucleoside triphosphate diphosphatase: FORC2_3354.
- ATP => 3',5'-Cyclic AMP. ATP <=> 3',5'-Cyclic AMP + Diphosphate (R00089, EC 4.6.1.1). Catalysed by adenylate cyclase, class 1: FORC2_3912; adenylate cyclase, class 2: FORC2_2863.
- 3',5'-Cyclic AMP => AMP. 3',5'-Cyclic AMP + H2O <=> AMP (R00191, EC 3.1.4.17, 3.1.4.53). Catalysed by 3',5'-cyclic-nucleotide phosphodiesterase: FORC2_2937; 3',5'-cyclic-AMP phosphodiesterase: FORC2_0591.
- ATP => dATP. ATP + Formate <=> dATP + CO2 + H2O (R11634, EC 1.1.98.6). Catalysed by ribonucleoside-triphosphate reductase (formate): FORC2_3608.
- GMP => IMP. IMP + Ammonia + NADP+ <=> GMP + NADPH + H+ (R01134, EC 1.7.1.7). Catalysed by GMP reductase: FORC2_3411.
- GMP <=> Guanosine. ATP + Guanosine <=> ADP + GMP (R01228, EC 2.7.1.73). Catalysed by inosine kinase: FORC2_3040.
- Guanine => GMP. GMP + Diphosphate <=> Guanine + 5-Phospho-alpha-D-ribose 1-diphosphate (R01229, EC 2.4.2.22, 2.4.2.8). Catalysed by hypoxanthine phosphoribosyltransferase: FORC2_3384; xanthine phosphoribosyltransferase: FORC2_3161.
- dGTP => dGMP. dGTP + H2O <=> dGMP + Diphosphate (R01855, EC 3.6.1.-). Catalysed by XTP/dITP diphosphohydrolase: FORC2_0705.
- dGMP <=> Deoxyguanosine. dGMP + H2O <=> Deoxyguanosine + Orthophosphate (R01968, EC 3.1.3.5, 3.1.3.89). Catalysed by 5'-nucleotidase: FORC2_2966; 5'/3'-nucleotidase: FORC2_3327; 5'-deoxynucleotidase: FORC2_1386; 5'-nucleotidase / UDP-sugar diphosphatase: FORC2_3037.
- dGMP <=> dGDP. ATP + dGMP <=> ADP + dGDP (R02090, EC 2.7.4.8). Catalysed by guanylate kinase: FORC2_4050.
- N6-Succino-2-amino-2'-deoxyadenylate => dZMP. N6-Succino-2-amino-2'-deoxyadenylate <=> dZMP + Fumarate (R12851, EC 4.3.2.2). Catalysed by adenylosuccinate lyase: FORC2_1697.
- dZMP => dZDP. dZMP + ATP <=> dZDP + ADP (R12852, EC 2.7.4.8). Catalysed by guanylate kinase: FORC2_4050.
- dZDP => dZTP. dZDP + ATP <=> dZTP + ADP (R12853, EC 2.7.4.6). Catalysed by nucleoside-diphosphate kinase: FORC2_1083.
- Deoxyguanosine <=> Guanine. Deoxyguanosine + Orthophosphate <=> Guanine + 2-Deoxy-D-ribose 1-phosphate (R01969, EC 2.4.2.1). Catalysed by purine-nucleoside phosphorylase: FORC2_2683; purine-nucleoside phosphorylase: FORC2_3518.
- dGTP => Deoxyguanosine. dGTP + H2O <=> Deoxyguanosine + Triphosphate (R01856, EC 3.1.5.1). Catalysed by dGTPase: FORC2_3359.
- GTP => GMP. GTP + H2O <=> GMP + Diphosphate (R00426, EC 3.6.1.9). Catalysed by nucleoside triphosphate diphosphatase: FORC2_3354.
- GTP => Guanosine 3'-diphosphate 5'-triphosphate. ATP + GTP <=> AMP + Guanosine 3'-diphosphate 5'-triphosphate (R00429, EC 2.7.6.5). Catalysed by GTP pyrophosphokinase: FORC2_3355; GTP diphosphokinase / guanosine-3',5'-bis(diphosphate) 3'-diphosphatase: FORC2_4052.
- Guanosine 3'-diphosphate 5'-triphosphate <=> Guanosine 3',5'-bis(diphosphate). Guanosine 3'-diphosphate 5'-triphosphate + H2O <=> Guanosine 3',5'-bis(diphosphate) + Orthophosphate (R03409, EC 3.6.1.11, 3.6.1.40). Catalysed by exopolyphosphatase / guanosine-5'-triphosphate,3'-diphosphate pyrophosphatase: FORC2_1130, FORC2_3933.
- Guanosine 3',5'-bis(diphosphate) <=> GDP. Guanosine 3',5'-bis(diphosphate) + H2O <=> GDP + Diphosphate (R00336, EC 3.1.7.2). Catalysed by GTP diphosphokinase / guanosine-3',5'-bis(diphosphate) 3'-diphosphatase: FORC2_4052.
- GTP => 3',5'-Cyclic GMP. GTP <=> 3',5'-Cyclic GMP + Diphosphate (R00434, EC 4.6.1.1). Catalysed by adenylate cyclase, class 1: FORC2_3912; adenylate cyclase, class 2: FORC2_2863.
- 3',5'-Cyclic GMP => GMP. 3',5'-Cyclic GMP + H2O <=> GMP (R01234, EC 3.1.4.17). Catalysed by 3',5'-cyclic-nucleotide phosphodiesterase: FORC2_2937.
- GTP => dGTP. GTP + Formate <=> dGTP + CO2 + H2O (R11633, EC 1.1.98.6). Catalysed by ribonucleoside-triphosphate reductase (formate): FORC2_3608.
- ITP => IDP. ITP + H2O <=> IDP + Orthophosphate (R00719, EC 3.6.1.73). Catalysed by inosine/xanthosine triphosphatase: FORC2_3501.
- IDP <=> ITP. ATP + IDP <=> ADP + ITP (R00722, EC 2.7.4.6). Catalysed by nucleoside-diphosphate kinase: FORC2_1083.
- ITP => IMP. ITP + H2O <=> IMP + Diphosphate (R00720, EC 3.6.1.66). Catalysed by XTP/dITP diphosphohydrolase: FORC2_0705; nucleoside triphosphate diphosphatase: FORC2_3354.
- ADP-ribose => D-Ribose 5-phosphate. ADP-ribose + H2O <=> AMP + D-Ribose 5-phosphate (R01054, EC 3.6.1.13, 3.6.1.-). Catalysed by ADP-ribose diphosphatase: FORC2_0589; ADP compounds hydrolase: FORC2_0212.
- alpha-D-Ribose 1-phosphate <=> D-Ribose 5-phosphate (R01057, EC 5.4.2.2, 5.4.2.7). Catalysed by phosphoglucomutase: FORC2_2951; phosphopentomutase: FORC2_3067, FORC2_3519.
- XTP => Xanthosine 5'-phosphate. XTP + H2O <=> Xanthosine 5'-phosphate + Diphosphate (R02720, EC 3.6.1.66). Catalysed by XTP/dITP diphosphohydrolase: FORC2_0705.
- dIDP <=> dITP. ATP + dIDP <=> ADP + dITP (R03530, EC 2.7.4.6). Catalysed by nucleoside-diphosphate kinase: FORC2_1083.
- dITP => 2'-Deoxyinosine 5'-phosphate. dITP + H2O <=> 2'-Deoxyinosine 5'-phosphate + Diphosphate (R03531, EC 3.6.1.66). Catalysed by XTP/dITP diphosphohydrolase: FORC2_0705.
- 2',3'-Cyclic AMP => 3'-AMP. 2',3'-Cyclic AMP + H2O <=> 3'-AMP (R03537, EC 3.1.4.16). Catalysed by 2',3'-cyclic-nucleotide 2'-phosphodiesterase / 3'-nucleotidase: FORC2_2920, FORC2_3687.
- 3'-AMP => Adenosine. 3'-AMP + H2O <=> Adenosine + Orthophosphate (R01562, EC 3.1.3.6). Catalysed by 2',3'-cyclic-nucleotide 2'-phosphodiesterase / 3'-nucleotidase: FORC2_2920, FORC2_3687; 5'/3'-nucleotidase: FORC2_3327.
- 2',3'-Cyclic GMP => Guanosine 3'-phosphate. 2',3'-Cyclic GMP + H2O <=> Guanosine 3'-phosphate (R05135, EC 3.1.4.16). Catalysed by 2',3'-cyclic-nucleotide 2'-phosphodiesterase / 3'-nucleotidase: FORC2_2920, FORC2_3687.
- Guanosine 3'-phosphate => Guanosine. Guanosine 3'-phosphate + H2O <=> Guanosine + Orthophosphate (R02148, EC 3.1.3.6). Catalysed by 2',3'-cyclic-nucleotide 2'-phosphodiesterase / 3'-nucleotidase: FORC2_2920, FORC2_3687; 5'/3'-nucleotidase: FORC2_3327.
- Sulfate => Adenylyl sulfate. ATP + Sulfate <=> Diphosphate + Adenylyl sulfate (R00529, EC 2.7.7.4). Catalysed by sulfate adenylyltransferase subunit 1: FORC2_3337; sulfate adenylyltransferase subunit 2: FORC2_3338.
- Adenylyl sulfate => 3'-Phosphoadenylyl sulfate. ATP + Adenylyl sulfate <=> ADP + 3'-Phosphoadenylyl sulfate (R00509, EC 2.7.1.25). Catalysed by adenylylsulfate kinase: FORC2_3336.

[Compounds on the reference map, across all species]
ATP; ADP; CO2; Ammonia; AMP; GDP; Glycine; DNA; GTP; RNA; Glyoxylate; 3'-Phosphoadenylyl sulfate; Adenosine 3',5'-bisphosphate; Sulfate; L-Glutamine; ITP; Urea; IDP; D-Ribose 5-phosphate; 5-Phospho-alpha-D-ribose 1-diphosphate; IMP; dATP; GMP; Adenine; Carbamoyl phosphate; dADP; Oxalate; Adenosine; Adenylyl sulfate; Guanine; Hypoxanthine; dGTP; HCO3-; Inosine; ADP-ribose; Deoxyguanosine; dAMP; dGDP; dGMP; Urate; Xanthine; Guanosine; Allantoate; Deoxyadenosine; 3',5'-Cyclic AMP; (S)-Ureidoglycolate; alpha-D-Ribose 1-phosphate; Xanthosine 5'-phosphate; XTP; Oxalureate; 3',5'-Cyclic GMP; Guanosine 3',5'-bis(diphosphate); P1,P4-Bis(5'-adenosyl)tetraphosphate; P1,P4-Bis(5'-guanosyl) tetraphosphate; dIDP; dITP; 3'-AMP; Oxamate; Xanthosine; (S)-Ureidoglycine; (R)(-)-Allantoin; (S)-Allantoin; 2',3'-Cyclic AMP; N-Formiminoglycine; 5-Phosphoribosylamine; Aminoimidazole ribotide; Adenosine tetraphosphate; Inosine 5'-tetraphosphate; N6-(1,2-Dicarboxyethyl)-AMP; 5'-Phosphoribosylglycinamide; 5-Amino-4-imidazolecarboxyamide; 5'-Phosphoribosyl-N-formylglycinamide; P1,P4-Bis(5'-xanthosyl) tetraphosphate; Guanosine 3'-diphosphate 5'-triphosphate; 2-(Formamido)-N1-(5'-phosphoribosyl)acetamidine; 1-(5'-Phosphoribosyl)-5-amino-4-imidazolecarboxamide; 1-(5'-Phosphoribosyl)-5-formamido-4-imidazolecarboxamide; 1-(5-Phospho-D-ribosyl)-5-amino-4-imidazolecarboxylate; 1-(5'-Phosphoribosyl)-5-amino-4-(N-succinocarboxamide)-imidazole; 5-Aminoimidazole; Deoxyinosine; Urate-3-ribonucleoside; 5-Ureido-4-imidazole carboxylate; 5-Amino-4-imidazole carboxylate; Acetyl adenylate; Guanosine 3'-phosphate; 2',3'-Cyclic GMP; Imidazolone; 2'-Deoxyinosine 5'-phosphate; P1,P3-Bis(5'-adenosyl) triphosphate; 5'-Benzoylphosphoadenosine; 5'-Butyrylphosphoinosine; 5-Hydroxyisourate; 5-Hydroxy-2-oxo-4-ureido-2,5-dihydro-1H-imidazole-5-carboxylate; 5-Carboxyamino-1-(5-phospho-D-ribosyl)imidazole; N6-Succino-2-amino-2'-deoxyadenylate; dZMP; dZDP; dZTP; 8-Hydroxyadenine; 2,8-Dihydroxyadenine

This pathway is Purine metabolism - Yersinia enterocolitica FORC_002.
KEGG pathway yef00230
Class: Metabolism > Nucleotide metabolism

[Modules complete in this genome]
- De novo purine biosynthesis, PRPP + glutamine => IMP (M00048)
- Adenine ribonucleotide biosynthesis, IMP => ADP,ATP (M00049)
- Guanine ribonucleotide biosynthesis, IMP => GDP,GTP (M00050)
- Deoxyribonucleotide biosynthesis, ADP/GDP/CDP/UDP => dATP/dGTP/dCTP/dUTP (M00053)
- PRPP biosynthesis, ribose-5P => PRPP (M00005)

[Related pathways]
- Pentose phosphate pathway; Arginine biosynthesis; Alanine, aspartate and glutamate metabolism; Glycine, serine and threonine metabolism; Histidine metabolism; Glyoxylate and dicarboxylate metabolism; Thiamine metabolism; Riboflavin metabolism; Folate biosynthesis
